Ift74
Organism: Mus musculus (translated from human by orthology)
Identifier: Q8BKE9
Protein name: Intraflagellar transport protein 74 homolog

Regulation collected from pathway and interaction resources:
Atm (Serine-protein kinase ATM) acts on Ift74 [SPIKE; PMID 17525332]
Foxp3 (Forkhead box protein P3) regulates transcription of Ift74 [HTRIdb; PMID 20554955]
Binding partners, no direction known: Ift81 [HINT, HuRI; PMID 33961781]